A KEGG organism pathway
Organism: Mycosarcoma maydis (Eukaryotes > Fungi > Basidiomycetes > Ustilaginomycetes)
The steps and any description are KEGG's general ones. This genome's genes are matched to them by orthology.
Only part of this genome's gene assignments is listed here.

[Reaction sequence 1]
1. Dimethylallyl diphosphate + Isopentenyl diphosphate => Geranyl diphosphate. Dimethylallyl diphosphate + Isopentenyl diphosphate <=> Diphosphate + Geranyl diphosphate (R01658, EC 2.5.1.1). Catalysed by farnesyl diphosphate synthase: UMAG_11875; geranylgeranyl diphosphate synthase, type III: UMAG_10539.
2. Geranyl diphosphate + Isopentenyl diphosphate => trans,trans-Farnesyl diphosphate. Geranyl diphosphate + Isopentenyl diphosphate <=> Diphosphate + trans,trans-Farnesyl diphosphate (R02003, EC 2.5.1.10). Catalysed by farnesyl diphosphate synthase: UMAG_11875; geranylgeranyl diphosphate synthase, type III: UMAG_10539.
3. trans,trans-Farnesyl diphosphate + Isopentenyl diphosphate => Geranylgeranyl diphosphate. trans,trans-Farnesyl diphosphate + Isopentenyl diphosphate <=> Diphosphate + Geranylgeranyl diphosphate (R02061, EC 2.5.1.29). Catalysed by geranylgeranyl diphosphate synthase, type III: UMAG_10539.

[Reaction sequence 2 (genes listed for only part of it)]
1. Acetyl-CoA <=> Acetoacetyl-CoA. 2 Acetyl-CoA <=> CoA + Acetoacetyl-CoA (R00238, EC 2.3.1.9). Catalysed by acetyl-CoA C-acetyltransferase: UMAG_03571.
2. Acetoacetyl-CoA + Acetyl-CoA => (S)-3-Hydroxy-3-methylglutaryl-CoA. (S)-3-Hydroxy-3-methylglutaryl-CoA + CoA <=> Acetyl-CoA + H2O + Acetoacetyl-CoA (R01978, EC 2.3.3.10). Catalysed by hydroxymethylglutaryl-CoA synthase: UMAG_05362.
3. (S)-3-Hydroxy-3-methylglutaryl-CoA => (R)-Mevalonate. (R)-Mevalonate + CoA + 2 NADP+ <=> (S)-3-Hydroxy-3-methylglutaryl-CoA + 2 NADPH + 2 H+ (R02082, EC 1.1.1.34). Catalysed by hydroxymethylglutaryl-CoA reductase (NADPH): UMAG_15002.
4. (R)-Mevalonate => (R)-5-Phosphomevalonate. Reaction R02245.
5. (R)-5-Phosphomevalonate => (R)-5-Diphosphomevalonate. ATP + (R)-5-Phosphomevalonate <=> ADP + (R)-5-Diphosphomevalonate (R03245, EC 2.7.4.2). Catalysed by phosphomevalonate kinase: UMAG_00760.
6. (R)-5-Diphosphomevalonate => Isopentenyl diphosphate. ATP + (R)-5-Diphosphomevalonate <=> ADP + Orthophosphate + Isopentenyl diphosphate + CO2 (R01121, EC 4.1.1.33). Catalysed by diphosphomevalonate decarboxylase: UMAG_05179.
7. Isopentenyl diphosphate <=> Dimethylallyl diphosphate (R01123, EC 5.3.3.2). Catalysed by isopentenyl-diphosphate Delta-isomerase: UMAG_04838.

[Further reactions]
  trans,trans-Farnesyl diphosphate => ditrans,polycis-Polyprenyl diphosphate. trans,trans-Farnesyl diphosphate + n Isopentenyl diphosphate <=> ditrans,polycis-Polyprenyl diphosphate + n Diphosphate (R05556, EC 2.5.1.87). Catalysed by ditrans,polycis-polyprenyl diphosphate synthase: UMAG_11317.
  trans,trans-Farnesyl diphosphate => all-trans-Hexaprenyl diphosphate. trans,trans-Farnesyl diphosphate + 3 Isopentenyl diphosphate <=> all-trans-Hexaprenyl diphosphate + 3 Diphosphate (R09245, EC 2.5.1.83). Catalysed by hexaprenyl diphosphate synthase: UMAG_11674.
  trans,trans-Farnesyl diphosphate => S-Farnesyl protein. trans,trans-Farnesyl diphosphate + Protein-cysteine <=> S-Farnesyl protein + Diphosphate (R09844, EC 2.5.1.58). Catalysed by protein farnesyltransferase subunit beta: UMAG_05348; protein farnesyltransferase/geranylgeranyltransferase type-1 subunit alpha: UMAG_11672.
  S-Farnesyl protein => Protein C-terminal S-farnesyl-L-cysteine. S-Farnesyl protein + H2O <=> Protein C-terminal S-farnesyl-L-cysteine + Peptide (R09845, EC 3.4.24.84). Catalysed by STE24 endopeptidase: UMAG_05800; intramembrane prenyl-peptidase: UMAG_11228.
  Protein C-terminal S-farnesyl-L-cysteine => Protein C-terminal S-farnesyl-L-cysteine methyl ester. S-Adenosyl-L-methionine + Protein C-terminal S-farnesyl-L-cysteine <=> S-Adenosyl-L-homocysteine + Protein C-terminal S-farnesyl-L-cysteine methyl ester (R04496, EC 2.1.1.100). Catalysed by protein-S-isoprenylcysteine O-methyltransferase: UMAG_11682.
  Farnesylcysteine => 2-trans,6-trans-Farnesal. Farnesylcysteine + Oxygen + H2O <=> 2-trans,6-trans-Farnesal + L-Cysteine + Hydrogen peroxide (R09562, EC 1.8.3.5, 1.8.3.6). Catalysed by prenylcysteine oxidase / farnesylcysteine lyase: UMAG_04318.
  Geranylgeranyl diphosphate => all-trans-Hexaprenyl diphosphate. Geranylgeranyl diphosphate + 2 Isopentenyl diphosphate <=> all-trans-Hexaprenyl diphosphate + 2 Diphosphate (R09246, EC 2.5.1.82). Catalysed by hexaprenyl diphosphate synthase: UMAG_11674.

This pathway is Terpenoid backbone biosynthesis - Mycosarcoma maydis.
KEGG pathway uma00900
Class: Metabolism > Metabolism of terpenoids and polyketides

[Modules complete in this genome]
  C10-C20 isoprenoid biosynthesis, non-plant eukaryotes (M00367)
